Citrate cycle (TCA cycle) in Aeromonas bestiarum
Subsystem of Aeromonas_bestiarum_S27_bc27__testmultiplegenomes_RAST_fbamodel_SEED_model (TheMEMOLab/SalmonMicrobialGenomeAtlas_SMGA), a genome-scale metabolic model of Aeromonas bestiarum. It holds 11 reactions and 10 genes.
The model file names no subsystems; reactions are grouped by the subsystem or pathway that their identifiers have in BiGG, VMH, KEGG or MetaCyc, so a group may be only a fragment of its pathway.

- NAD + L-Malate ⇌ NADH + Oxaloacetate + H+ in the cytosol_0. (S)-malate:NAD+ oxidoreductase (EC 1.1.1.299, 1.1.1.37), encoded by Aeromonas_bestiarum_S27_bc27__testmultiplegenomes.RAST.CDS.3776.
- H2O + Acetyl-CoA + Oxaloacetate → CoA + H+ + Citrate in the cytosol_0. acetyl CoA oxaloacetate C acetyltransferase thioester hydrolysing (EC 2.3.3.1, 2.3.3.16, 2.3.3.3), encoded by Aeromonas_bestiarum_S27_bc27__testmultiplegenomes.RAST.CDS.434.
- Citrate ⇌ H2O + cis-Aconitate in the cytosol_0. citrate hydro lyase cis aconitate forming (EC 4.2.1.3, 4.2.1.4), encoded by Aeromonas_bestiarum_S27_bc27__testmultiplegenomes.RAST.CDS.3614.
- Isocitrate ⇌ H2O + cis-Aconitate in the cytosol_0. isocitrate hydro lyase cis aconitate forming (EC 4.2.1.3), encoded by Aeromonas_bestiarum_S27_bc27__testmultiplegenomes.RAST.CDS.3614.
- ATP + CoA + Succinate ⇌ ADP + Phosphate + Succinyl-CoA in the cytosol_0. Succinate:CoA ligase (ADP-forming) (EC 6.2.1.5), encoded by Aeromonas_bestiarum_S27_bc27__testmultiplegenomes.RAST.CDS.442 and Aeromonas_bestiarum_S27_bc27__testmultiplegenomes.RAST.CDS.443.
- Succinyl-CoA + Dihydrolipoamide ⇌ CoA + S-Succinyldihydrolipoamide in the cytosol_0. succinyl-CoA:enzyme N6-(dihydrolipoyl)lysine S-succinyltransferase (EC 2.3.1.61), encoded by Aeromonas_bestiarum_S27_bc27__testmultiplegenomes.RAST.CDS.441.
- Lipoamide + 3-Carboxy-1-hydroxypropyl-ThPP ⇌ TPP + S-Succinyldihydrolipoamide in the cytosol_0. 3-Carboxy-1-hydroxypropyl-ThPP:lipoamde (EC 1.2.4.2), encoded by Aeromonas_bestiarum_S27_bc27__testmultiplegenomes.RAST.CDS.440.
- 2-Oxoglutarate + TPP + H+ → CO2 + 3-Carboxy-1-hydroxypropyl-ThPP in the cytosol_0. 2-Oxoglutarate:Thiamin diphosphate 2-oxidoreductase(decarboxylating (EC 1.2.4.2), encoded by Aeromonas_bestiarum_S27_bc27__testmultiplegenomes.RAST.CDS.440.
- L-Malate ⇌ H2O + Fumarate in the cytosol_0. S malate hydro lyase fumarate forming (EC 4.2.1.2), encoded by Aeromonas_bestiarum_S27_bc27__testmultiplegenomes.RAST.CDS.4163 or Aeromonas_bestiarum_S27_bc27__testmultiplegenomes.RAST.CDS.1069.
- NADP + Isocitrate ⇌ NADPH + H+ + Oxalosuccinate in the cytosol_0. Isocitrate:NADP+ oxidoreductase (decarboxylating) (EC 1.1.1.42), encoded by Aeromonas_bestiarum_S27_bc27__testmultiplegenomes.RAST.CDS.1611.
- H+ + Oxalosuccinate → CO2 + 2-Oxoglutarate in the cytosol_0. oxalosuccinate carboxy lyase 2 oxoglutarate forming (EC 1.1.1.42, 4.1.1.-), encoded by Aeromonas_bestiarum_S27_bc27__testmultiplegenomes.RAST.CDS.1611.